IMP biosynthesis via de novo pathway in Bacteroides faecium

Class: Purine metabolism. Proteins placed by automatic annotation (unreviewed entries).

Sub-pathway: IMP from 5-formamido-1-(5-phospho-D-ribosyl)imidazole-4-carboxamide
Step 1 of 1: IMP cyclohydrolase (EC 3.5.4.10); phosphoribosylaminoimidazolecarboxamide formyltransferase (EC 2.1.2.3). Genes: purH (BacF7301_08290, A0A6H0KNJ4)
  IMP + H2O = 5-formamido-1-(5-phospho-D-ribosyl)imidazole-4-carboxamide [RHEA:18445]
  (6R)-10-formyltetrahydrofolate + 5-amino-1-(5-phospho-beta-D-ribosyl)imidazole-4-carboxamide = 5-formamido-1-(5-phospho-D-ribosyl)imidazole-4-carboxamide + (6S)-5,6,7,8-tetrahydrofolate [RHEA:22192]

Sub-pathway: N(1)-(5-phospho-D-ribosyl)glycinamide from 5-phospho-alpha-D-ribose 1-diphosphate
Step 1 of 2: amidophosphoribosyltransferase (EC 2.4.2.14). Genes: BacF7301_13165 (A0A6H0KPC7)
  5-phospho-beta-D-ribosylamine + L-glutamate + diphosphate = 5-phospho-alpha-D-ribose 1-diphosphate + L-glutamine + H2O [RHEA:14905]
Step 2 of 2: phosphoribosylamine--glycine ligase (EC 6.3.4.13). Genes: purD (BacF7301_05465, A0A6H0KJS6)
  5-phospho-beta-D-ribosylamine + glycine + ATP = N(1)-(5-phospho-beta-D-ribosyl)glycinamide + ADP + phosphate + H(+) [RHEA:17453]

Sub-pathway: N(2)-formyl-N(1)-(5-phospho-D-ribosyl)glycinamide from N(1)-(5-phospho-D-ribosyl)glycinamide (10-formyl THF route)
Step 1 of 1: phosphoribosylglycinamide formyltransferase 1 (EC 2.1.2.2). Genes: purN (BacF7301_06205, A0A6H0KK37)
  N(1)-(5-phospho-beta-D-ribosyl)glycinamide + (6R)-10-formyltetrahydrofolate = N(2)-formyl-N(1)-(5-phospho-beta-D-ribosyl)glycinamide + (6S)-5,6,7,8-tetrahydrofolate + H(+) [RHEA:15053]

Sub-pathway: N(2)-formyl-N(1)-(5-phospho-D-ribosyl)glycinamide from N(1)-(5-phospho-D-ribosyl)glycinamide (formate route)
Step 1 of 1: phosphoribosylglycinamide formyltransferase 2 (EC 6.3.1.21). Genes: purT (BacF7301_19305, A0A6H0KWQ5)
  N(1)-(5-phospho-beta-D-ribosyl)glycinamide + formate + ATP = N(2)-formyl-N(1)-(5-phospho-beta-D-ribosyl)glycinamide + ADP + phosphate + H(+) [RHEA:24829]

Sub-pathway: 5-amino-1-(5-phospho-D-ribosyl)imidazole from N(2)-formyl-N(1)-(5-phospho-D-ribosyl)glycinamide
Step 1 of 2: phosphoribosylformylglycinamidine synthase (EC 6.3.5.3). Genes: purL (BacF7301_23545, A0A6H0KUT5)
  N(2)-formyl-N(1)-(5-phospho-beta-D-ribosyl)glycinamide + L-glutamine + ATP + H2O = 2-formamido-N(1)-(5-O-phospho-beta-D-ribosyl)acetamidine + L-glutamate + ADP + phosphate + H(+) [RHEA:17129]
Step 2 of 2: phosphoribosylformylglycinamidine cyclo-ligase (EC 6.3.3.1). Genes: BacF7301_10860 (A0A6H0KN27)
  2-formamido-N(1)-(5-O-phospho-beta-D-ribosyl)acetamidine + ATP = 5-amino-1-(5-phospho-beta-D-ribosyl)imidazole + ADP + phosphate + H(+) [RHEA:23032]

Sub-pathway: 5-amino-1-(5-phospho-D-ribosyl)imidazole-4-carboxylate from 5-amino-1-(5-phospho-D-ribosyl)imidazole (N5-CAIR route)
Step 2 of 2: 5-(carboxyamino)imidazole ribonucleotide mutase (EC 5.4.99.18). Genes: purE (BacF7301_01560, A0A6H0KKM5)
  5-carboxyamino-1-(5-phospho-D-ribosyl)imidazole + H(+) = 5-amino-1-(5-phospho-D-ribosyl)imidazole-4-carboxylate [RHEA:13193]

Sub-pathway: 5-amino-1-(5-phospho-D-ribosyl)imidazole-4-carboxamide from 5-amino-1-(5-phospho-D-ribosyl)imidazole-4-carboxylate
Step 1 of 2: phosphoribosylaminoimidazolesuccinocarboxamide synthase (EC 6.3.2.6). Genes: purC (BacF7301_10905, A0A6H0KPY9)
  5-amino-1-(5-phospho-D-ribosyl)imidazole-4-carboxylate + L-aspartate + ATP = (2S)-2-[5-amino-1-(5-phospho-beta-D-ribosyl)imidazole-4-carboxamido]succinate + ADP + phosphate + 2 H(+) [RHEA:22628]
Step 2 of 2: adenylosuccinate lyase (EC 4.3.2.2). Genes: purB (BacF7301_08620, A0A6H0KL83)
  (2S)-2-[5-amino-1-(5-phospho-beta-D-ribosyl)imidazole-4-carboxamido]succinate = 5-amino-1-(5-phospho-beta-D-ribosyl)imidazole-4-carboxamide + fumarate [RHEA:23920]
  N(6)-(1,2-dicarboxyethyl)-AMP = fumarate + AMP [RHEA:16853]

Sub-pathway: formate from 10-formyl-5,6,7,8-tetrahydrofolate
Step 1 of 1: formyltetrahydrofolate deformylase (EC 3.5.1.10). Genes: purU (BacF7301_21560, A0A6H0KYR1)
  (6R)-10-formyltetrahydrofolate + H2O = (6S)-5,6,7,8-tetrahydrofolate + formate + H(+) [RHEA:19833]
